LPS core biosynthesis in Terasakiella magnetica

Class: Bacterial outer membrane biogenesis. Proteins placed by automatic annotation (unreviewed entries).

Member: lipid IVA 3-deoxy-D-manno-octulosonic acid transferase (EC 2.4.99.12). Genes: MTBPR1_130052 (A0A1C3REZ0)
  lipid IVA (E. coli) + CMP-3-deoxy-beta-D-manno-octulosonate = alpha-Kdo-(2->6)-lipid IVA (E. coli) + CMP + H(+) [RHEA:28066]
